Pathway: Phenylalanine, tyrosine and tryptophan biosynthesis - Luteibacter aegosomatissinici
KEGG pathway laeo00400
Organism: Luteibacter aegosomatissinici (Prokaryotes > Bacteria > other Gammaproteobacteria > Luteibacter)
Derived from the reference map by orthology, which does not show that the pathway is active here.
Only part of this genome's gene assignments is listed here.
Class: Metabolism > Amino acid metabolism

## Shikimate pathway, phosphoenolpyruvate + erythrose-4P => chorismate (module M00022, complete in this genome)
1. Phosphoenolpyruvate + D-Erythrose 4-phosphate => 2-Dehydro-3-deoxy-D-arabino-heptonate 7-phosphate. Reaction R01826.
2. 2-Dehydro-3-deoxy-D-arabino-heptonate 7-phosphate => 3-Dehydroquinate. 2-Dehydro-3-deoxy-D-arabino-heptonate 7-phosphate <=> 3-Dehydroquinate + Orthophosphate (R03083, EC 4.2.3.4). Catalysed by 3-dehydroquinate synthase: aroB (L2Y97_05970).
3. 3-Dehydroquinate <=> 3-Dehydroshikimate. 3-Dehydroquinate <=> 3-Dehydroshikimate + H2O (R03084, EC 4.2.1.10). Catalysed by 3-dehydroquinate dehydratase II: aroQ (L2Y97_02745).
4. 3-Dehydroshikimate <=> Shikimate. Shikimate + NADP+ <=> 3-Dehydroshikimate + NADPH + H+ (R02413, EC 1.1.1.25). Catalysed by shikimate dehydrogenase: aroE (L2Y97_22155).
5. Shikimate => Shikimate 3-phosphate. Reaction R02412.
6. Shikimate 3-phosphate <=> 5-O-(1-Carboxyvinyl)-3-phosphoshikimate. Phosphoenolpyruvate + Shikimate 3-phosphate <=> Orthophosphate + 5-O-(1-Carboxyvinyl)-3-phosphoshikimate (R03460, EC 2.5.1.19). Catalysed by 3-phosphoshikimate 1-carboxyvinyltransferase: aroA (L2Y97_07120).
7. 5-O-(1-Carboxyvinyl)-3-phosphoshikimate => Chorismate. 5-O-(1-Carboxyvinyl)-3-phosphoshikimate <=> Chorismate + Orthophosphate (R01714, EC 4.2.3.5). Catalysed by chorismate synthase: aroC (L2Y97_08490).

## Tryptophan biosynthesis, chorismate => tryptophan (module M00023, complete in this genome)
1. Chorismate => Anthranilate. Chorismate + Ammonia <=> Anthranilate + Pyruvate + H2O (R00985, EC 4.1.3.27). Catalysed by anthranilate synthase component I: trpE (L2Y97_19085); anthranilate synthase component II: L2Y97_02390. Alternatively: Chorismate + L-Glutamine <=> Anthranilate + Pyruvate + L-Glutamate (R00986, EC 4.1.3.27). Catalysed by anthranilate synthase component I: trpE; anthranilate synthase component II: L2Y97_02390.
2. Anthranilate <=> N-(5-Phospho-D-ribosyl)anthranilate. N-(5-Phospho-D-ribosyl)anthranilate + Diphosphate <=> Anthranilate + 5-Phospho-alpha-D-ribose 1-diphosphate (R01073, EC 2.4.2.18). Catalysed by anthranilate phosphoribosyltransferase: trpD (L2Y97_02395).
3. N-(5-Phospho-D-ribosyl)anthranilate <=> 1-(2-Carboxyphenylamino)-1-deoxy-D-ribulose 5-phosphate. Reaction R03509.
4. 1-(2-Carboxyphenylamino)-1-deoxy-D-ribulose 5-phosphate <=> Indoleglycerol phosphate. 1-(2-Carboxyphenylamino)-1-deoxy-D-ribulose 5-phosphate <=> Indoleglycerol phosphate + CO2 + H2O (R03508, EC 4.1.1.48). Catalysed by indole-3-glycerol phosphate synthase: trpC (L2Y97_02400).
5. Indoleglycerol phosphate <=> L-Tryptophan. L-Serine + Indoleglycerol phosphate <=> L-Tryptophan + D-Glyceraldehyde 3-phosphate + H2O (R02722, EC 4.2.1.20). Catalysed by tryptophan synthase alpha chain: trpA (L2Y97_08530); tryptophan synthase beta chain: trpB (L2Y97_08525).

## Phenylalanine biosynthesis, chorismate => phenylpyruvate => phenylalanine (module M00024, complete in this genome)
1. Chorismate <=> Prephenate (R01715, EC 5.4.99.5). Catalysed by chorismate mutase / prephenate dehydratase: pheA (L2Y97_07110).
2. Prephenate => Phenylpyruvate. Prephenate <=> Phenylpyruvate + H2O + CO2 (R01373, EC 4.2.1.51). Catalysed by chorismate mutase / prephenate dehydratase: pheA.
3. Phenylpyruvate <=> L-Phenylalanine. L-Phenylalanine + 2-Oxoglutarate <=> Phenylpyruvate + L-Glutamate (R00694, EC 2.6.1.9). Catalysed by histidinol-phosphate aminotransferase: hisC (L2Y97_06985), hisC (L2Y97_07115).

## Further reactions
* 3-(4-Hydroxyphenyl)pyruvate <=> L-Tyrosine. L-Tyrosine + 2-Oxoglutarate <=> 3-(4-Hydroxyphenyl)pyruvate + L-Glutamate (R00734, EC 2.6.1.9). Catalysed by histidinol-phosphate aminotransferase: hisC.
* L-Arogenate => L-Phenylalanine. L-Arogenate <=> L-Phenylalanine + H2O + CO2 (R00691, EC 4.2.1.51). Catalysed by chorismate mutase / prephenate dehydratase: pheA.
* Chorismate => 3-Hydroxybenzoate. Chorismate <=> 3-Hydroxybenzoate + Pyruvate (R10597, EC 4.1.3.45). Catalysed by chorismate lyase / 3-hydroxybenzoate synthase: L2Y97_01455.
* Indoleglycerol phosphate <=> Indole. Indoleglycerol phosphate <=> Indole + D-Glyceraldehyde 3-phosphate (R02340, EC 4.2.1.20). Catalysed by tryptophan synthase alpha chain: trpA; tryptophan synthase beta chain: trpB.
* Indole => L-Tryptophan. L-Serine + Indole <=> L-Tryptophan + H2O (R00674, EC 4.2.1.20). Catalysed by tryptophan synthase alpha chain: trpA; tryptophan synthase beta chain: trpB.
* L-Phenylalanine => L-Tyrosine. Tetrahydrobiopterin + L-Phenylalanine + Oxygen <=> Dihydrobiopterin + L-Tyrosine + H2O (R01795, EC 1.14.16.1). Catalysed by phenylalanine-4-hydroxylase: phhA (L2Y97_00640).

## Modules complete in this genome
* Shikimate pathway, phosphoenolpyruvate + erythrose-4P => chorismate (M00022)
* Tryptophan biosynthesis, chorismate => tryptophan (M00023)
* Phenylalanine biosynthesis, chorismate => phenylpyruvate => phenylalanine (M00024)
